Protein homeostasis > ubiquitin-proteasome system > 26S proteasome > 19S regulatory particle > ATPase components > regulatory component RPT3
Punica granatum, MapMan bin assignment (PLAZA 5.0)

Identifier: 19.2.5.2.1.3
Parent bin: Protein homeostasis > ubiquitin-proteasome system > 26S proteasome > 19S regulatory particle > ATPase components

Genes assigned to this bin (1):
- PGR042G3396
